Organism: Aliiruegeria haliotis. Proteins placed by automatic annotation (unreviewed entries).

Sub-pathway: 5-phospho-alpha-D-ribose 1-diphosphate from D-ribose 5-phosphate (route I)
Step 1 of 1: ribose-phosphate diphosphokinase (EC 2.7.6.1). Genes: prs (CLV78_104134, A0A2T0RRC5)
  D-ribose 5-phosphate + ATP = 5-phospho-alpha-D-ribose 1-diphosphate + AMP + H(+) [RHEA:15609]

Not placed at a step:
Member: phosphopentomutase (EC 5.4.2.7). Genes: deoB (CLV78_11063, A0A2T0RJ99)
  alpha-D-ribose 1-phosphate = D-ribose 5-phosphate [RHEA:18793]
  2-deoxy-alpha-D-ribose 1-phosphate = 2-deoxy-D-ribose 5-phosphate [RHEA:27658]

Pathway: 5-phospho-alpha-D-ribose 1-diphosphate biosynthesis (metabolic intermediate biosynthesis) in Aliiruegeria haliotis.
